Amino acids and related molecules in Mastigocladopsis repens PCC 10914
Subsystem of EMBL GEMs Mastigocladopsis repens PCC 10914, a genome-scale metabolic model of Mastigocladopsis repens PCC 10914. It holds 7 reactions and 5 genes.
The model file names no subsystems; reactions are grouped by the subsystem or pathway that their identifiers have in BiGG, VMH, KEGG or MetaCyc, so a group may be only a fragment of its pathway.

1. Dihydroxy acid dehydratase  2 3 dihydroxy 3 methylpentanoate
   (R)-2,3-Dihydroxy-3-methylpentanoate -> H2O + R 2 Oxo 3 methylpentanoate  (cytosol)

2. Isoleucine dehydrogenase, EC 1.4.1.20, 1.4.1.9
   H2O + L-Isoleucine + NAD+ <-> H+ + NADH + Ammonium + R 2 Oxo 3 methylpentanoate  (cytosol)
   Genes: WP_017317589.1

3. 3 hydroxyisobutyrate dehydrogenase
   NAD+ + 3-Hydroxy-2-methylpropanoate -> H+ + NADH + 2R 2 Methyl 3 oxopropanoate  (cytosol)
   Genes: WP_017316174.1

4. Histidinol phosphate transaminase, EC 2.6.1.9
   L-Glutamate + 3-(Imidazol-4-yl)-2-oxopropyl phosphate -> 2-Oxoglutarate + H+ + L-Histidinol phosphate  (cytosol)
   Genes: WP_017315917.1

5. Imidazolonepropionase, EC 3.5.2, 3.5.2.7
   H2O + 4-Imidazolone-5-propanoate -> N-Formimidoyl-L-glutamate  (cytosol)

6. Methylmalonate semialdehyde dehydrogenase  acylating
   CoA + NAD+ + S Methylmalonate semialdehyde -> CO2 + NADH + Propanoyl-CoA  (cytosol)
   Genes: WP_017316515.1

7. 2 keto 4 methylthiobutyrate transamination
   L-Aspartate + 2-keto-4-methylthiobutyrate -> L-Methionine + Oxaloacetate  (cytosol)
   Genes: WP_017315336.1